Organism: Paenibacillus larvae subsp. larvae DSM 25430. Proteins placed by automatic annotation (unreviewed entries).

Sub-pathway: ppGpp from GTP
Step 1 of 2: GTP diphosphokinase (EC 2.7.6.5). Genes: relA (ERIC2_c27870, V9W6B8)
  GTP + ATP = guanosine 3'-diphosphate 5'-triphosphate + AMP [RHEA:22088]

Not placed at a step:
Other members. Genes: yjbM (ERIC2_c12090, V9W5U5), ywaC2 (ERIC2_c17400, V9W770), ywaC1 (ERIC2_c14150, V9W804)

Pathway: ppGpp biosynthesis (purine metabolism) in Paenibacillus larvae subsp. larvae DSM 25430.
